Pathway: Lysosome - Pygoscelis adeliae (Adelie penguin)
KEGG pathway padl04142
Organism: Pygoscelis adeliae (Adelie penguin) (Eukaryotes > Animals > Birds > other Neoaves)
Genes are placed on KEGG's reference pathway by orthology. The organism may not use every step.
Only part of this genome's gene assignments is listed here.
Class: Cellular Processes > Transport and catabolism

Genes
- PIKFYVE (103923799): 1-phosphatidylinositol 3-phosphate 5-kinase [K00921; EC 2.7.1.150]
- 103913683: lysosomal acid lipase/cholesteryl ester hydrolase-like [K01052; EC 3.1.1.13]
- LIPA (103913933): lysosomal acid lipase/cholesteryl ester hydrolase [K01052; EC 3.1.1.13]
- 103913952: lysosomal acid lipase/cholesteryl ester hydrolase-like [K01052; EC 3.1.1.13]
- PPT1 (103923769): palmitoyl-protein thioesterase 1 [K01074; EC 3.1.2.22]
- NAGPA (103917205): N-acetylglucosamine-1-phosphodiester alpha-N-acetylglucosaminidase [K01125; EC 3.1.4.45]
- GALNS (103919464): N-acetylgalactosamine-6-sulfatase [K01132; EC 3.1.6.4]
- ARSA (103924100): arylsulfatase A [K01134; EC 3.1.6.8]
- ARSB (103919762): arylsulfatase B [K01135; EC 3.1.6.12]
- IDS (103922912): iduronate 2-sulfatase [K01136; EC 3.1.6.13]
- GNS (103920047): N-acetylglucosamine-6-sulfatase [K01137; EC 3.1.6.14]
- DNASE2B (103925148): deoxyribonuclease-2-beta [K01158; EC 3.1.22.1]
- GLA (103923327): alpha-galactosidase A [K01189; EC 3.2.1.22]
- MANBA (103919521): beta-mannosidase [K01192; EC 3.2.1.25]
- GUSB (103925609): beta-glucuronidase [K01195; EC 3.2.1.31]
- 103915098: hyaluronidase-1-like [K01197; EC 3.2.1.35]
- 103915100: hyaluronidase-2-like [K01197; EC 3.2.1.35]
- SPAM1 (103923834): hyaluronidase PH-20 [K01197; EC 3.2.1.35]
- HYAL4 (103923853): LOW QUALITY PROTEIN: hyaluronidase-4 [K01197; EC 3.2.1.35]
- 103923854: hyaluronidase-1-like [K01197; EC 3.2.1.35]
- GBA1 (103915139): LOW QUALITY PROTEIN: glucosylceramidase [K01201; EC 3.2.1.45]
- GALC (103913072): galactocerebrosidase [K01202; EC 3.2.1.46]
- NAGA (103915835): alpha-N-acetylgalactosaminidase [K01204; EC 3.2.1.49]
- FUCA2 (103912757): plasma alpha-L-fucosidase [K01206; EC 3.2.1.51]
- FUCA1 (103923763): tissue alpha-L-fucosidase [K01206; EC 3.2.1.51]
- IDUA (103923229): alpha-L-iduronidase [K01217; EC 3.2.1.76]
- CTSC (103914925): dipeptidyl peptidase 1 [K01275; EC 3.4.14.1]
- TPP1 (103924871): tripeptidyl-peptidase 1 [K01279; EC 3.4.14.9]
- 103917384: cathepsin G-like [K01319; EC 3.4.21.20]
- 103923464: LOW QUALITY PROTEIN: cathepsin G-like [K01319; EC 3.4.21.20]
- CTSB (103913274): cathepsin B [K01363; EC 3.4.22.1]
- CTSL (103920403): cathepsin L1 [K01365; EC 3.4.22.15]
- CTSH (103914793): pro-cathepsin H [K01366; EC 3.4.22.16]
- 103919476: cathepsin S-like [K01368; EC 3.4.22.27]
- 103919480: cathepsin S-like [K01368; EC 3.4.22.27]
- LGMN (103923923): legumain [K01369; EC 3.4.22.34]
- CTSO (103921821): cathepsin O [K01374; EC 3.4.22.42]
- CTSD (103920685): cathepsin D [K01379; EC 3.4.23.5]
- CTSE (103919789): cathepsin E [K01382; EC 3.4.23.34]
- 103919953: cathepsin E-A-like [K01382; EC 3.4.23.34]
- AGA (103922572): N(4)-(beta-N-acetylglucosaminyl)-L-asparaginase [K01444; EC 3.5.1.26]
- SGSH (103917442): N-sulphoglucosamine sulphohydrolase [K01565; EC 3.10.1.1]
- ATP6V1H (103923654): V-type H+-transporting ATPase subunit H [K02144]
- ATP6V1A (103921291): V-type proton ATPase catalytic subunit A [K02145; EC 7.1.2.2]
- ATP6V0D1 (103922270): V-type H+-transporting ATPase subunit d [K02146]
- ATP6V0D2 (103924063): V-type H+-transporting ATPase subunit d [K02146]
- ATP6V1B2 (103912357): V-type H+-transporting ATPase subunit B [K02147]
- ATP6V1C1 (103916139): V-type H+-transporting ATPase subunit C [K02148]
- ATP6V1C2 (103924037): V-type H+-transporting ATPase subunit C [K02148]
- ATP6V1D (103914368): V-type H+-transporting ATPase subunit D [K02149]
- ATP6V1E1 (103924361): V-type H+-transporting ATPase subunit E [K02150]
- ATP6V1G1 (103912993): V-type H+-transporting ATPase subunit G [K02152]
- ATP6V1G3 (103918763): V-type H+-transporting ATPase subunit G [K02152]
- ATP6V0E1 (103912302): V-type H+-transporting ATPase subunit e [K02153]
- ATP6V0A2 (103914505): V-type H+-transporting ATPase subunit a [K02154]
- ATP6V0A1 (103920522): V-type H+-transporting ATPase subunit a [K02154]
- ATP6V0A4 (103924414): V-type H+-transporting ATPase subunit a [K02154]
- ATP6V0C (103917128): V-type H+-transporting ATPase 16kDa proteolipid subunit [K02155]
- ATP6V0B (103924070): V-type H+-transporting ATPase 21kDa proteolipid subunit [K03661]
- ATP6AP1 (103923840): V-type H+-transporting ATPase S1 subunit [K03662]
- LAMTOR3 (103919554): ragulator complex protein LAMTOR3 [K04370]
- CLTA (103923246): clathrin light chain A [K04644]
- CLTB (103924917): clathrin light chain B [K04645]
- CLTC (103916800): clathrin heavy chain 1 isoform X1 [K04646]
- CLTCL1 (103922594): LOW QUALITY PROTEIN: clathrin heavy chain 2 [K04646]
- MCOLN2 (103925142): mucolipin 2 [K04993]
- MCOLN3 (103925141): mucolipin 3 [K04994]
- CLCN7 (103917613): LOW QUALITY PROTEIN: H(+)/Cl(-) exchange transporter 7 [K05016]
- TLR3 (103922518): toll-like receptor 3 [K05401]
- TLR7 (103912579): toll-like receptor 7 [K05404]
- ABCA2 (103915513): ATP-binding cassette sub-family A member 2 [K05642]
- ABCA5 (103916643): ATP-binding cassette sub-family A member 5 [K05648]
- ABCB9 (103914549): ATP-binding cassette sub-family B member 9 [K05656]
- PLA2G15 (103914241): group XV phospholipase A2 [K06129; EC 3.1.1.5]
- LAMP1 (103918890): lysosome-associated membrane glycoprotein 1 [K06528]
- LAMP2 (103922681): lysosome-associated membrane glycoprotein 2 [K06528]
- CD164 (103918989): sialomucin core protein 24 [K06546]
- LAMP3 (103914980): lysosome-associated membrane glycoprotein 3 [K06562]
- IGF2R (103918341): cation-independent mannose-6-phosphate receptor [K06564]
- MTOR (103918043): serine/threonine-protein kinase mTOR [K07203; EC 2.7.11.1]
- RPTOR (103917403): regulatory-associated protein of mTOR isoform X1 [K07204]
- RAB7A (103914394): ras-related protein Rab-7a [K07897; EC 3.6.5.2]
- ARL8A (103913816): ADP-ribosylation factor-like protein 8A [K07955]
- ARL8B (103922479): ADP-ribosylation factor-like protein 8B [K07955]
- 103923852: ADP-ribosylation factor-like protein 8B [K07955]
- SLC2A6 (103915265): LOW QUALITY PROTEIN: solute carrier family 2, facilitated glucose transporter member 6 [K08144]
- GNPTAB (103924423): N-acetylglucosamine-1-phosphotransferase subunits alpha/beta [K08239; EC 2.7.8.17]
- MLST8 (103921918): target of rapamycin complex subunit LST8 [K08266]
- BLOC1S4 (103917753): biogenesis of lysosome-related organelles complex 1 subunit 4 [K08366]
- STX17 (103917733): syntaxin-17 isoform X1 [K08491]
- SNAP29 (103922593): synaptosomal-associated protein 29 [K08509]
- VAMP7 (103925890): vesicle-associated membrane protein 7 [K08515]
- CTSZ (103919374): cathepsin Z [K08568; EC 3.4.18.1]
- MITF (103921793): microphthalmia-associated transcription factor isoform X1 [K09455]
- GNPTG (103913925): N-acetylglucosamine-1-phosphate transferase, gamma subunit [K10087]
- M6PR (103922185): cation-dependent mannose-6-phosphate receptor [K10089]
- HGSNAT (103925425): heparan-alpha-glucosaminide N-acetyltransferase [K10532; EC 2.3.1.78]
- TELO2 (103917140): telomere length regulation protein [K11137]
- AP2A2 (103916455): AP-2 complex subunit alpha-2 [K11824]
- AP2B1 (103918689): AP-2 complex subunit beta [K11825]
- AP2M1 (103922965): AP-2 complex subunit mu isoform X1 [K11826]
- SLC17A5 (103924598): sialin [K12301]
- ENTPD4 (103913096): ectonucleoside triphosphate diphosphohydrolase 4 isoform X1 [K12305; EC 3.6.1.6]
- MFSD8 (103926147): major facilitator superfamily domain-containing protein 8 [K12307]
- GLB1 (103914534): beta-galactosidase [K12309; EC 3.2.1.23]
- CTBS (103925213): di-N-acetylchitobiase [K12310; EC 3.2.1.-]
- 103913521: lysosomal alpha-glucosidase-like [K12316; EC 3.2.1.20]
- SLC11A1 (103917671): LOW QUALITY PROTEIN: natural resistance-associated macrophage protein 1 [K12347]
- ASAH1 (103926331): acid ceramidase [K12348; EC 3.5.1.23]
- CLN6 (103914805): ceroid-lipofuscinosis neuronal protein 6 [K12359]
- CLN8 (103924641): protein CLN8 [K12360]
- HEXA (103913428): beta-hexosaminidase subunit alpha [K12373; EC 3.2.1.52]
- HEXB (103919747): beta-hexosaminidase subunit beta [K12373; EC 3.2.1.52]
- 103918601: LOW QUALITY PROTEIN: proactivator polypeptide-like [K12382]
- 103918602: proactivator polypeptide [K12382]
- GM2A (103915815): LOW QUALITY PROTEIN: ganglioside GM2 activator [K12383]
- SCARB2 (103916964): lysosome membrane protein 2 [K12384]
- NPC1 (103923211): Niemann-Pick C1 protein [K12385]
- CTNS (103920791): cystinosin [K12386]
- LAPTM5 (103915423): lysosomal-associated transmembrane protein [K12387]
- LAPTM4A (103915535): lysosomal-associated transmembrane protein [K12387]
- LAPTM4B (103917320): lysosomal-associated transmembrane protein [K12387]
- CLN5 (103923689): ceroid-lipofuscinosis neuronal protein 5 [K12390]
- AP1G1 (103926384): AP-1 complex subunit gamma-1 isoform X1 [K12391]
- 103921833: AP-1 complex subunit beta-1-like [K12392]
- AP1M1 (103912198): AP-1 complex subunit mu-1 [K12393]
- AP1S2 (103918205): AP-1 complex subunit sigma-2 [K12394]
- AP1S3 (103917853): AP-1 complex subunit sigma-3 [K12395]
- AP3D1 (103921170): LOW QUALITY PROTEIN: AP-3 complex subunit delta-1 [K12396]
- AP3B2 (103916821): AP-3 complex subunit beta-2 [K12397]
- AP3B1 (103919706): AP-3 complex subunit beta-1 [K12397]
- AP3M1 (103915613): LOW QUALITY PROTEIN: AP-3 complex subunit mu-1 [K12398]
- AP3M2 (103920555): AP-3 complex subunit mu-2 [K12398]
- 103914789: AP-3 complex subunit sigma-2-like [K12399]
- AP3S1 (103925717): AP-3 complex subunit sigma-1 [K12399]
- AP4E1 (103922758): LOW QUALITY PROTEIN: AP-4 complex subunit epsilon-1 [K12400]
- AP4B1 (103923549): AP-4 complex subunit beta-1 [K12401]
- AP4S1 (103912935): AP-4 complex subunit sigma-1 [K12403]
- GGA2 (103913931): ADP-ribosylation factor-binding protein GGA2 [K12404]
- GGA3 (103916703): ADP-ribosylation factor-binding protein GGA3 [K12404]
- GGA1 (103924153): ADP-ribosylation factor-binding protein GGA1 [K12404]
- CTSA (103916205): lysosomal protective protein [K13289; EC 3.4.16.5]
- NPC2 (103913037): epididymal secretory protein E1 [K13443]
- SUMF1 (103922483): sulfatase-modifying factor 1 [K13444; EC 1.8.3.7]
- TPCN2 (103925818): two pore calcium channel protein 2 [K14077]
- 103915734: proton-coupled amino acid transporter 1-like [K14209]
- SLC36A4 (103926032): proton-coupled amino acid transporter 4 [K14209]
- ACP2 (103921732): lysosomal acid phosphatase [K14410; EC 3.1.3.2]
- SLC15A4 (103914340): solute carrier family 15 member 4 [K14638]
- SLC38A9 (103919428): putative sodium-coupled neutral amino acid transporter 9 [K14995]
- SLC29A3 (103918473): equilibrative nucleoside transporter 3 [K15014]
- SLC29A1 (103922859): equilibrative nucleoside transporter 1 [K15014]
- TFEB (103919867): transcription factor EB [K15590]
- 103917146: Ras-related GTP-binding protein A/B [K16185]
- RRAGC (103920461): ras-related GTP-binding protein C [K16186]
- RRAGD (103924554): ras-related GTP-binding protein D [K16186]
- LAMTOR5 (103925949): ragulator complex protein LAMTOR5 [K16344]
- BLOC1S2 (103915551): biogenesis of lysosome-related organelles complex 1 subunit 2 [K16750]
- TPCN1 (103922644): two pore calcium channel protein 1 [K16896]
- VPS26A (103918608): vacuolar protein sorting-associated protein 26A [K18466]
- VPS26B (103924828): vacuolar protein sorting-associated protein 26B [K18466]
- 103914571: vacuolar protein sorting-associated protein 29 [K18467]
- 103922668: vacuolar protein sorting-associated protein 29-like [K18467]
- VPS35 (103913750): vacuolar protein sorting-associated protein 35 [K18468]
- AP5Z1 (103913538): AP-5 complex subunit zeta-1 [K19025]
- SPG11 (103914736): spatacsin [K19026]
- ZFYVE26 (103914345): zinc finger FYVE domain-containing protein 26 [K19027]
- LITAF (103917567): lipopolysaccharide-induced tumor necrosis factor-alpha factor [K19363]
- VPS13A (103920445): LOW QUALITY PROTEIN: vacuolar protein sorting-associated protein 13A [K19525]
- VPS13C (103922026): vacuolar protein sorting-associated protein 13C [K19525]
- OSBPL2 (103919306): LOW QUALITY PROTEIN: oxysterol-binding protein-related protein 2 [K20174]
- OSBPL1A (103923163): oxysterol-binding protein-related protein 1 isoform X1 [K20174]
- VPS11 (103916411): vacuolar protein sorting-associated protein 11 homolog [K20179]
- VPS18 (103912861): vacuolar protein sorting-associated protein 18 homolog [K20181]
- VPS33A (103914570): vacuolar protein sorting-associated protein 33A [K20182]
- VPS39 (103912843): vam6/Vps39-like protein [K20183]
- VPS41 (103914738): vacuolar protein sorting-associated protein 41 homolog [K20184]
- BLOC1S5 (103919081): biogenesis of lysosome-related organelles complex 1 subunit 5 [K20187]
- BLOC1S6 (103922787): biogenesis of lysosome-related organelles complex 1 subunit 6 [K20188]
- DTNBP1 (103919042): dysbindin isoform X1 [K20189]
- DEPTOR (103914938): DEP domain-containing mTOR-interacting protein [K20402]
- 103919318: DEP domain-containing mTOR-interacting protein-like [K20402]
- TTI1 (103912467): TELO2-interacting protein 1 [K20403]
- OSBPL3 (103918417): oxysterol-binding protein-related protein 3 [K20463]
- OSBPL6 (103923946): oxysterol-binding protein-related protein 6 [K20463]
- OSBPL5 (103920703): LOW QUALITY PROTEIN: oxysterol-binding protein-related protein 5 [K20464]
- BORCS5 (103914389): loss of heterozygosity 12 chromosomal region 1 protein [K20819]
- BORCS8 (103923279): protein MEF2BNB [K20822]
- SLC11A2 (103914313): natural resistance-associated macrophage protein 2 [K21398]
- FIG4 (103918992): polyphosphoinositide phosphatase [K22913; EC 3.1.3.-]
- PLEKHM1 (103926095): pleckstrin homology domain-containing family M member 1 [K23282]
- OSTM1 (103920242): osteopetrosis-associated transmembrane protein 1 [K23863]
- DMXL1 (103912344): dmX-like protein 1 [K24155]
- DMXL2 (103922755): dmX-like protein 2 [K24155]
- ROGDI (103917145): protein rogdi [K24628]
- WDR7 (103916110): WD repeat-containing protein 7 [K24738]
- TMEM175 (103923231): transmembrane protein 175 [K24915]
- NCOA7 (103918336): LOW QUALITY PROTEIN: nuclear receptor coactivator 7 [K25442]
- GPR155 (103924140): integral membrane protein GPR155 isoform X1 [K28455]
- LAMP5 (103913123): lysosome-associated membrane glycoprotein 5 [K28774]
